Organism: Trifolium pratense
Source: MapMan bin assignment (PLAZA 5.0)

MPP10 module (3):
TPR.G37503 TPR.G23462 TPR.G29907

Factor (1):
TPR.G37792

Factor (1):
TPR.G9606

Factor (1):
TPR.G23804

Factor (2):
TPR.G8874, TPR.G40409

Factor (2):
TPR.G10509, TPR.G33835

Factor (2):
TPR.G11323 TPR.G1260

UtpA module (3):
TPR.G1178, TPR.G12983, TPR.G32238

UtpB module (6):
TPR.G12554, TPR.G21348, TPR.G36999, TPR.G37444, TPR.G37778, TPR.G9511

UtpC module (6):
TPR.G22288, TPR.G23227, TPR.G28602, TPR.G36480, TPR.G37714, TPR.G8389

Factor (2):
TPR.G34458, TPR.G9666

Factor (2):
TPR.G25170, TPR.G25179

Factor (2):
TPR.G22970 TPR.G30494

Factor (1):
TPR.G14502

MapMan bin: Protein biosynthesis > ribosome biogenesis > small ribosomal subunit (SSU) > SSU processome > pre-40S ribosomal subunit nuclear assembly
Identifier: 17.1.3.2.1
Parent bin: Protein biosynthesis > ribosome biogenesis > small ribosomal subunit (SSU) > SSU processome
Child terms with annotated genes: Protein biosynthesis > ribosome biogenesis > small ribosomal subunit (SSU) > SSU processome > pre-40S ribosomal subunit nuclear assembly > MPP10 module (3); Protein biosynthesis > ribosome biogenesis > small ribosomal subunit (SSU) > SSU processome > pre-40S ribosomal subunit nuclear assembly > assembly factor (UTP7) (1); Protein biosynthesis > ribosome biogenesis > small ribosomal subunit (SSU) > SSU processome > pre-40S ribosomal subunit nuclear assembly > assembly factor (UTP14) (1); Protein biosynthesis > ribosome biogenesis > small ribosomal subunit (SSU) > SSU processome > pre-40S ribosomal subunit nuclear assembly > assembly factor (UTP11) (1); Protein biosynthesis > ribosome biogenesis > small ribosomal subunit (SSU) > SSU processome > pre-40S ribosomal subunit nuclear assembly > assembly factor (NOC4) (2); Protein biosynthesis > ribosome biogenesis > small ribosomal subunit (SSU) > SSU processome > pre-40S ribosomal subunit nuclear assembly > assembly factor (SWA3/RH36) (2); Protein biosynthesis > ribosome biogenesis > small ribosomal subunit (SSU) > SSU processome > pre-40S ribosomal subunit nuclear assembly > assembly factor (FAP7) (2); Protein biosynthesis > ribosome biogenesis > small ribosomal subunit (SSU) > SSU processome > pre-40S ribosomal subunit nuclear assembly > UtpA module (3); Protein biosynthesis > ribosome biogenesis > small ribosomal subunit (SSU) > SSU processome > pre-40S ribosomal subunit nuclear assembly > UtpB module (6); Protein biosynthesis > ribosome biogenesis > small ribosomal subunit (SSU) > SSU processome > pre-40S ribosomal subunit nuclear assembly > UtpC module (6); Protein biosynthesis > ribosome biogenesis > small ribosomal subunit (SSU) > SSU processome > pre-40S ribosomal subunit nuclear assembly > assembly factor (ENP1) (2); Protein biosynthesis > ribosome biogenesis > small ribosomal subunit (SSU) > SSU processome > pre-40S ribosomal subunit nuclear assembly > assembly factor (UTP2/NOP14) (2); Protein biosynthesis > ribosome biogenesis > small ribosomal subunit (SSU) > SSU processome > pre-40S ribosomal subunit nuclear assembly > assembly factor (Sof1) (2); Protein biosynthesis > ribosome biogenesis > small ribosomal subunit (SSU) > SSU processome > pre-40S ribosomal subunit nuclear assembly > assembly factor (RRP5) (1)
